Methylglyoxal Metabolism in Paracoccus saliphilus DSM 18447
Subsystem of EMBL GEMs Paracoccus saliphilus DSM 18447, a genome-scale metabolic model of Paracoccus saliphilus DSM 18447. It holds 7 reactions and 10 genes.
The model file names no subsystems; reactions are grouped by the subsystem or pathway that their identifiers have in BiGG, VMH, KEGG or MetaCyc, so a group may be only a fragment of its pathway.

- Dihydroxyacetone phosphate -> Methylglyoxal + Phosphate in the cytosol. Methylglyoxal synthase (EC 4.2.3.3), spontaneous (no gene).
- H+ + Methylglyoxal + NADPH -> Acetol + NADP+ in the cytosol. Aldose reductase (methylglyoxal) (EC 1.1.1.-), encoded by WP_076522291.1 or WP_076522929.1 or WP_084203017.1.
- H+ + Methylglyoxal + NADH -> D-Lactaldehyde + NAD+ in the cytosol. D-Lactaldehyde:NAD+ 1-oxidoreductase (EC 1.1.1.79), encoded by WP_076523849.1.
- H+ + D-Lactaldehyde + NADH <-> (R)-Propane-1,2-diol + NAD+ in the cytosol. Lacaldehyde reductase (R-propane-1,2-diol forming) (EC 1.1.1.77), encoded by WP_076524333.1.
- H+ + Methylglyoxal + NADPH -> L-Lactaldehyde + NADP+ in the cytosol. L-Lactaldehyde:NADP+ 1-oxidoreductase (EC 1.2.1.49), encoded by WP_076525054.1.
- Reduced glutathione + Methylglyoxal -> (R)-S-Lactoylglutathione in the cytosol. Lactoylglutathione lyase (EC 4.4.1.5), encoded by WP_076522538.1 or WP_076526140.1 or WP_076527554.1.
- H2O + (R)-S-Lactoylglutathione -> Reduced glutathione + H+ + D-Lactate in the cytosol. Hydroxyacylglutathione hydrolase (EC 3.1.2.6), encoded by WP_076525654.1.